Organism: Glycine max
Source: MapMan bin assignment (MapMan store resource 533)

Genes assigned to this bin (2):
- LOC100804116 (aminodeoxychorismate synthase, chloroplastic)
- LOC100817174 (aminodeoxychorismate synthase, chloroplastic)

MapMan bin: Coenzyme metabolism > tetrahydrofolate metabolism > p-aminobenzoate biosynthesis > aminodeoxychorismate synthase
Identifier: 7.5.1.1
Parent bin: Coenzyme metabolism > tetrahydrofolate metabolism > p-aminobenzoate biosynthesis
